MapMan bin: Cell wall organisation > Casparian strip formation
Species: Oryza alta
Database: MapMan bin assignment (PLAZA 5.0)
Identifier: 21.10
Parent bin: Cell wall organisation
Child terms with annotated genes: Cell wall organisation > Casparian strip formation > regulatory protein (MYB36) (4); Cell wall organisation > Casparian strip formation > regulatory protein (ESB1) (3); Cell wall organisation > Casparian strip formation > lignin polymerization scaffold protein (CASP) (12)

Cell wall organisation > Casparian strip formation > regulatory protein (MYB36) (4):
- GWHGAZTO021164
- GWHGAZTO047387
- GWHGAZTO072770
- GWHGAZTO094054

Cell wall organisation > Casparian strip formation > regulatory protein (ESB1) (3):
GWHGAZTO001825, GWHGAZTO023398, GWHGAZTO053320

Cell wall organisation > Casparian strip formation > lignin polymerization scaffold protein (CASP) (12):
- GWHGAZTO079622
- GWHGAZTO032199
- GWHGAZTO020748
- GWHGAZTO046155
- GWHGAZTO019195
- GWHGAZTO029931
- GWHGAZTO037674
- GWHGAZTO046307
- GWHGAZTO086507
- GWHGAZTO072371
- GWHGAZTO070800
- GWHGAZTO093232
